Nucleotide interconversion in Proteus vulgaris CICC
Subsystem of AGORA2 Proteus vulgaris CICC, a genome-scale metabolic model of Proteus vulgaris CICC, version 2.01. It holds 66 reactions and 42 genes.
Reactions are grouped by the subsystem they have in other AGORA2 strains.

- 2,3-cyclic UMP(1-) + H2O => 3-UMP(2-) + H+ in the cytoplasm. 2,3-Cyclic UMP 3-nucleotidohydrolase (EC 3.1.4.16), encoded by Proteus_vulgaris_CICC__.RAST.CDS.1848.
- 2,3-Cyclic CMP + H2O => 3-cmp + H+ in the cytoplasm. 2,3-Cyclic CMP 3-nucleotidohydrolase (EC 3.1.4.16), encoded by Proteus_vulgaris_CICC__.RAST.CDS.1848.
- 2,3-Cyclic AMP + H2O => 3-AMP(2-) + H+ in the cytoplasm. 2,3-Cyclic AMP 3-nucleotidohydrolase (EC 3.1.4.16), encoded by Proteus_vulgaris_CICC__.RAST.CDS.1848.
- 2,3-Cyclic GMP + H2O => 3-GMP + H+ in the cytoplasm. 2,3-Cyclic GMP 3-nucleotidohydrolase (EC 3.1.4.16), encoded by Proteus_vulgaris_CICC__.RAST.CDS.1848.
- AMP + ATP <=> 2 ADP in the cytoplasm. Adenylate Kinase (EC 2.7.4.3), encoded by Proteus_vulgaris_CICC__.RAST.CDS.1317.
- ATP => 3,5-cyclic AMP(1-) + Diphosphate in the cytoplasm. Adenylate Cyclase (EC 4.6.1.1), encoded by Proteus_vulgaris_CICC__.RAST.CDS.3665 or Proteus_vulgaris_CICC__.RAST.CDS.2238 or Proteus_vulgaris_CICC__.RAST.CDS.3134 or Proteus_vulgaris_CICC__.RAST.CDS.3665 or Proteus_vulgaris_CICC__.RAST.CDS.2238 or Proteus_vulgaris_CICC__.RAST.CDS.3134.
- ADPribose + H2O => AMP + 2 H+ + alpha-D-Ribose 5-phosphate in the cytoplasm. ADPribose Diphosphatase (EC 3.6.1.13), encoded by Proteus_vulgaris_CICC__.RAST.CDS.3122.
- L-aspartate + GTP + IMP => N6-(1,2-Dicarboxyethyl)-AMP + GDP + 2 H+ + phosphate in the cytoplasm. Adenylosuccinate Synthase (EC 6.3.4.4), encoded by Proteus_vulgaris_CICC__.RAST.CDS.2209.
- AMP + H2O => Adenine + alpha-D-Ribose 5-phosphate in the cytoplasm. AMP nucleosidase (EC 3.2.2.4), encoded by Proteus_vulgaris_CICC__.RAST.CDS.324.
- Adenosine + phosphate <=> Adenine + alpha-D-Ribose 1-phosphate in the cytoplasm. Purine-Nucleoside Phosphorylase (Adenosine) (EC 2.4.2.1), encoded by Proteus_vulgaris_CICC__.RAST.CDS.2608 or Proteus_vulgaris_CICC__.RAST.CDS.3205.
- phosphate + xanthosine <=> alpha-D-Ribose 1-phosphate + Xanthine in the cytoplasm. Purine-Nucleoside Phosphorylase (Xanthosine) (EC 2.4.2.-, 2.4.2.1), encoded by Proteus_vulgaris_CICC__.RAST.CDS.2608 or Proteus_vulgaris_CICC__.RAST.CDS.3205.
- P(1),P(4)-bis(5-adenosyl) tetraphosphate(4-) + H2O => 2 ADP + 2 H+ in the cytoplasm. Ap4A hydrolase (EC 3.6.1.41), encoded by Proteus_vulgaris_CICC__.RAST.CDS.3111.
- H2O + adenosine 3,5-bismonophosphate(4-) => AMP + phosphate in the cytoplasm. 3, 5-Bisphosphate Nucleotidase (EC 3.1.3.7, 3.1.3.97), encoded by Proteus_vulgaris_CICC__.RAST.CDS.2194.
- ATP + Cytidine => ADP + CMP + H+ in the cytoplasm. ATPcytidine 5-Phosphotransferase (EC 2.7.1.213, 2.7.1.48), encoded by Proteus_vulgaris_CICC__.RAST.CDS.3382.
- Cytidine + GTP => CMP + GDP + H+ in the cytoplasm. cytidine kinase (GTP) (EC 2.7.1.213, 2.7.1.48), encoded by Proteus_vulgaris_CICC__.RAST.CDS.3382.
- ATP + CMP <=> ADP + CDP in the cytoplasm. Cytidylate Kinase (CMP) (EC 2.7.4.14, 2.7.4.25), encoded by Proteus_vulgaris_CICC__.RAST.CDS.3314.
- ATP + CDP <=> ADP + CTP in the cytoplasm. Nucleoside-Diphosphate Kinase (ATP:CDP) (EC 2.7.4.6), encoded by Proteus_vulgaris_CICC__.RAST.CDS.2906.
- CTP + H2O + H+ => Ammonium + UTP in the cytoplasm. dCTP deaminase (EC 3.5.4.13), encoded by Proteus_vulgaris_CICC__.RAST.CDS.3381.
- ATP + Ammonium + UTP => ADP + CTP + 2 H+ + phosphate in the cytoplasm. CTP Synthase (NH3) (EC 6.3.4.2), encoded by Proteus_vulgaris_CICC__.RAST.CDS.1686.
- CTP + Reduced thioredoxin => dCTP + H2O + Oxidized thioredoxin in the cytoplasm. ribonucleoside-triphosphate reductase (CTP) (EC 1.17.4.2), encoded by Proteus_vulgaris_CICC__.RAST.CDS.2141.
- dCTP + H2O + H+ => dUTP + Ammonium in the cytoplasm. dCTP deaminase (EC 3.5.4.13), encoded by Proteus_vulgaris_CICC__.RAST.CDS.3381.
- ATP + dUDP <=> ADP + dUTP in the cytoplasm. Nucleoside-Diphosphate Kinase (ATP:dUDP) (EC 2.7.4.6), encoded by Proteus_vulgaris_CICC__.RAST.CDS.2906.
- ATP + dCDP <=> ADP + dCTP in the cytoplasm. Nucleoside-Diphosphate Kinase (ATP:dCDP) (EC 2.7.4.6), encoded by Proteus_vulgaris_CICC__.RAST.CDS.2906.
- Cytidine + UTP => CMP + H+ + UDP in the cytoplasm. UTPcytidine 5-phosphotransferase (EC 2.7.1.48), encoded by Proteus_vulgaris_CICC__.RAST.CDS.3382.
- ATP + UDP <=> ADP + UTP in the cytoplasm. Nucleoside-Diphosphate Kinase (ATP:UDP) (EC 2.7.4.6), encoded by Proteus_vulgaris_CICC__.RAST.CDS.2906.
- Reduced thioredoxin + UTP => dUTP + H2O + Oxidized thioredoxin in the cytoplasm. ribonucleoside-triphosphate reductase (UTP) (EC 1.17.4.2), encoded by Proteus_vulgaris_CICC__.RAST.CDS.2141.
- CDP + Reduced thioredoxin => dCDP + H2O + Oxidized thioredoxin in the cytoplasm. Ribonucleoside-Diphosphate Reductase (CDP) (EC 1.17.4.1), encoded by Proteus_vulgaris_CICC__.RAST.CDS.3025 or (Proteus_vulgaris_CICC__.RAST.CDS.461 and Proteus_vulgaris_CICC__.RAST.CDS.460 and Proteus_vulgaris_CICC__.RAST.CDS.459) or Proteus_vulgaris_CICC__.RAST.CDS.3026.
- ATP + dCMP <=> ADP + dCDP in the cytoplasm. Cytidylate Kinase (dCMP) (EC 2.7.4.13, 2.7.4.14, 2.7.4.25), encoded by Proteus_vulgaris_CICC__.RAST.CDS.3314.
- ATP + dGMP <=> ADP + dGDP in the cytoplasm. Deoxyguanylate Kinase (dGMP:ATP) (EC 2.7.4.12, 2.7.4.13, 2.7.4.8), encoded by Proteus_vulgaris_CICC__.RAST.CDS.1045.
- ATP + dGDP <=> ADP + dGTP in the cytoplasm. Nucleoside-Diphosphate Kinase (ATP:dGDP) (EC 2.7.4.6), encoded by Proteus_vulgaris_CICC__.RAST.CDS.2906.
- dGTP + H2O => Deoxyguanosine + triphosphate(5-) in the cytoplasm. Nucleoside triphosphate tripolyhydrolase (EC 3.1.5.1), encoded by Proteus_vulgaris_CICC__.RAST.CDS.1691.
- AMP + triphosphate(5-) <=> ADP + Diphosphate in the cytoplasm. adenylate kinase (Inorganic triphosphate) (EC 2.7.4.3), encoded by Proteus_vulgaris_CICC__.RAST.CDS.1317.
- ATP + Deoxyuridine => ADP + dUMP + H+ in the cytoplasm. Deoxyuridine Kinase (ATP:Deoxyuridine) (EC 2.7.1.145, 2.7.1.21), encoded by Proteus_vulgaris_CICC__.RAST.CDS.649.
- dUMP + 5,10-Methylenetetrahydrofolate => 7,8-Dihydrofolate + dTMP in the cytoplasm. Thymidylate Synthase (EC 2.1.1.45), encoded by Proteus_vulgaris_CICC__.RAST.CDS.3093.
- ATP + dTMP => ADP + dTDP in the cytoplasm. DTMP Kinase (EC 2.7.4.12, 2.7.4.13, 2.7.4.9), encoded by Proteus_vulgaris_CICC__.RAST.CDS.3539.
- ATP + dTDP <=> ADP + dTTP in the cytoplasm. Nucleoside-Diphosphate Kinase (ATP:dTDP) (EC 2.7.4.6), encoded by Proteus_vulgaris_CICC__.RAST.CDS.2906.
- Deoxyuridine + phosphate <=> 2-Deoxy-D-ribose 1-phosphate + uracil in the cytoplasm. Deoxyuridine Phosphorylase (EC 2.4.2.1, 2.4.2.2, 2.4.2.3, 2.4.2.4), encoded by Proteus_vulgaris_CICC__.RAST.CDS.3205 or Proteus_vulgaris_CICC__.RAST.CDS.2608.
- Guanosine 3-diphosphate 5-triphosphate + H2O => H+ + phosphate + Guanosine 3,5-bis(diphosphate) in the cytoplasm. guanosine-5-triphosphate,3-diphosphate diphosphatase (EC 3.6.1.40), encoded by Proteus_vulgaris_CICC__.RAST.CDS.2259.
- H2O + Guanosine 3,5-bis(diphosphate) => GDP + Diphosphate in the cytoplasm. guanosine-3,5-bis(diphosphate) 3-diphosphatase (EC 3.1.7.2), encoded by Proteus_vulgaris_CICC__.RAST.CDS.1047.
- H2O + IMP + NAD+ => H+ + NADH + Xanthosine 5-phosphate in the cytoplasm. IMP Dehydrogenase (EC 1.1.1.205), encoded by Proteus_vulgaris_CICC__.RAST.CDS.767.
- ATP + L-glutamine + H2O + Xanthosine 5-phosphate => AMP + L-glutamate + GMP + 2 H+ + Diphosphate in the cytoplasm. GMP Synthase (EC 6.3.5.2), encoded by Proteus_vulgaris_CICC__.RAST.CDS.766.
- ATP + GMP <=> ADP + GDP in the cytoplasm. Guanylate Kinase (GMP:ATP) (EC 2.7.4.8), encoded by Proteus_vulgaris_CICC__.RAST.CDS.1045.
- dATP + GMP <=> dADP + GDP in the cytoplasm. guanylate kinase (GMPdATP) (EC 2.7.4.8), encoded by Proteus_vulgaris_CICC__.RAST.CDS.1045.
- ATP + dADP <=> ADP + dATP in the cytoplasm. Nucleoside-Diphosphate Kinase (ATP:dADP) (EC 2.7.4.6), encoded by Proteus_vulgaris_CICC__.RAST.CDS.2906.
- ATP + dAMP(2-) <=> ADP + dADP in the cytoplasm. ATP:AMP Phosphotransferase Ec:2.7.4.11, encoded by Proteus_vulgaris_CICC__.RAST.CDS.1317.
- GMP + H2O => Guanosine + phosphate in the cytoplasm. 5-Nucleotidase (GMP) (EC 3.1.3.5), encoded by Proteus_vulgaris_CICC__.RAST.CDS.3242 or Proteus_vulgaris_CICC__.RAST.CDS.1846 or Proteus_vulgaris_CICC__.RAST.CDS.1324.
- Guanosine + H2O => Guanine + D-ribose in the cytoplasm. Guanosine ribohydrolase (EC 3.2.2.1), encoded by Proteus_vulgaris_CICC__.RAST.CDS.3267.
- ATP + Guanosine => ADP + GMP + H+ in the cytoplasm. guanosine kinase (EC 2.7.1.73), encoded by Proteus_vulgaris_CICC__.RAST.CDS.1320.
- H2O + Xanthosine 5-phosphate => phosphate + xanthosine in the cytoplasm. 5-Nucleotidase (XMP) (EC 3.1.3.5), encoded by Proteus_vulgaris_CICC__.RAST.CDS.1324 or Proteus_vulgaris_CICC__.RAST.CDS.3242 or Proteus_vulgaris_CICC__.RAST.CDS.1846.
- H2O + xanthosine => D-ribose + Xanthine in the cytoplasm. Xanthosine hydrolase (EC 3.2.2.8), encoded by Proteus_vulgaris_CICC__.RAST.CDS.3267.
- H2O + Inosine => Hypoxanthine + D-ribose in the cytoplasm. Inosine hydrolase (EC 3.2.2.8), encoded by Proteus_vulgaris_CICC__.RAST.CDS.3267.
- ATP + GDP <=> ADP + GTP in the cytoplasm. Nucleoside-Diphosphate Kinase (ATP:GDP) (EC 2.7.4.6), encoded by Proteus_vulgaris_CICC__.RAST.CDS.2906.
- dAMP(2-) + H2O => 2-deoxyadenosine + phosphate in the cytoplasm. 5-Nucleotidase (dAMP) (EC 3.1.3.5, 3.1.3.89), encoded by Proteus_vulgaris_CICC__.RAST.CDS.1324 or Proteus_vulgaris_CICC__.RAST.CDS.3242 or Proteus_vulgaris_CICC__.RAST.CDS.1846.
- 2-deoxyadenosine + H2O + H+ => Deoxyinosine + Ammonium in the cytoplasm. Deoxyadenosine Deaminase (EC 3.5.4.4), encoded by Proteus_vulgaris_CICC__.RAST.CDS.434 or Proteus_vulgaris_CICC__.RAST.CDS.3848.
- AMP + H2O => Adenosine + phosphate in the cytoplasm. 5-Nucleotidase (AMP) (EC 3.1.3.5), encoded by Proteus_vulgaris_CICC__.RAST.CDS.3242 or Proteus_vulgaris_CICC__.RAST.CDS.1846 or Proteus_vulgaris_CICC__.RAST.CDS.1324.
- dGMP + H2O => Deoxyguanosine + phosphate in the cytoplasm. 5-Nucleotidase (dGMP) (EC 3.1.3.5, 3.1.3.89), encoded by Proteus_vulgaris_CICC__.RAST.CDS.1324 or Proteus_vulgaris_CICC__.RAST.CDS.1846 or Proteus_vulgaris_CICC__.RAST.CDS.3242.
- ADP + Reduced thioredoxin => dADP + H2O + Oxidized thioredoxin in the cytoplasm. Ribonucleoside-Diphosphate Reductase (ADP) (EC 1.17.4.1), encoded by Proteus_vulgaris_CICC__.RAST.CDS.3025 or (Proteus_vulgaris_CICC__.RAST.CDS.459 and Proteus_vulgaris_CICC__.RAST.CDS.460 and Proteus_vulgaris_CICC__.RAST.CDS.461) or Proteus_vulgaris_CICC__.RAST.CDS.3026.
- GDP + Reduced thioredoxin => dGDP + H2O + Oxidized thioredoxin in the cytoplasm. Ribonucleoside-Diphosphate Reductase (GDP) (EC 1.17.4.1), encoded by Proteus_vulgaris_CICC__.RAST.CDS.3025 or (Proteus_vulgaris_CICC__.RAST.CDS.461 and Proteus_vulgaris_CICC__.RAST.CDS.460 and Proteus_vulgaris_CICC__.RAST.CDS.459) or Proteus_vulgaris_CICC__.RAST.CDS.3026.
- Reduced thioredoxin + UDP => dUDP + H2O + Oxidized thioredoxin in the cytoplasm. Ribonucleoside-Diphosphate Reductase (UDP) (EC 1.17.4.1), encoded by Proteus_vulgaris_CICC__.RAST.CDS.3025 or (Proteus_vulgaris_CICC__.RAST.CDS.459 and Proteus_vulgaris_CICC__.RAST.CDS.460 and Proteus_vulgaris_CICC__.RAST.CDS.461) or Proteus_vulgaris_CICC__.RAST.CDS.3026.
- ATP + Reduced thioredoxin => dATP + H2O + Oxidized thioredoxin in the cytoplasm. ribonucleoside-triphosphate reductase (ATP) (EC 1.17.4.2), encoded by Proteus_vulgaris_CICC__.RAST.CDS.2141.
- GTP + Reduced thioredoxin => dGTP + H2O + Oxidized thioredoxin in the cytoplasm. ribonucleoside-triphosphate reductase (GTP) (EC 1.17.4.2), encoded by Proteus_vulgaris_CICC__.RAST.CDS.2141.
- ATP + H+ + sulfate => 5-adenylyl sulfate(2-) + Diphosphate in the cytoplasm. Sulfate Adenylyltransferase (EC 2.7.7.4), encoded by Proteus_vulgaris_CICC__.RAST.CDS.1257 or Proteus_vulgaris_CICC__.RAST.CDS.1258.
- 5-adenylyl sulfate(2-) + ATP => ADP + H+ + Phosphoadenosine phosphosulfate in the cytoplasm. Adenylyl-Sulfate Kinase (EC 2.7.1.25), encoded by Proteus_vulgaris_CICC__.RAST.CDS.1259.
- ATP + Thymidine => ADP + dTMP + H+ in the cytoplasm. Thymidine Kinase (ATP:Thymidine) (EC 2.7.1.145, 2.7.1.21), encoded by Proteus_vulgaris_CICC__.RAST.CDS.649.
- Cytidine + ITP(3-) => CMP + H+ + IDP(3-) in the cytoplasm. ITPcytidine 5-phosphotransferase (EC 2.7.4.14), encoded by Proteus_vulgaris_CICC__.RAST.CDS.3314.
- ATP + IDP(3-) <=> ADP + ITP(3-) in the cytoplasm. Nucleoside-Diphosphate Kinase (ATP:IDP) (EC 2.7.4.6), encoded by Proteus_vulgaris_CICC__.RAST.CDS.2906.

Genes: Proteus_vulgaris_CICC__.RAST.CDS.1848, Proteus_vulgaris_CICC__.RAST.CDS.1317, Proteus_vulgaris_CICC__.RAST.CDS.3665, Proteus_vulgaris_CICC__.RAST.CDS.2238, Proteus_vulgaris_CICC__.RAST.CDS.3134, Proteus_vulgaris_CICC__.RAST.CDS.3122, Proteus_vulgaris_CICC__.RAST.CDS.1259, Proteus_vulgaris_CICC__.RAST.CDS.2209, Proteus_vulgaris_CICC__.RAST.CDS.324, Proteus_vulgaris_CICC__.RAST.CDS.3111, Proteus_vulgaris_CICC__.RAST.CDS.2194, Proteus_vulgaris_CICC__.RAST.CDS.1686, Proteus_vulgaris_CICC__.RAST.CDS.3382, Proteus_vulgaris_CICC__.RAST.CDS.3314, Proteus_vulgaris_CICC__.RAST.CDS.434, Proteus_vulgaris_CICC__.RAST.CDS.3848, Proteus_vulgaris_CICC__.RAST.CDS.3381, Proteus_vulgaris_CICC__.RAST.CDS.1045, Proteus_vulgaris_CICC__.RAST.CDS.3539, Proteus_vulgaris_CICC__.RAST.CDS.649, Proteus_vulgaris_CICC__.RAST.CDS.3205, Proteus_vulgaris_CICC__.RAST.CDS.2608, Proteus_vulgaris_CICC__.RAST.CDS.766, Proteus_vulgaris_CICC__.RAST.CDS.3267, Proteus_vulgaris_CICC__.RAST.CDS.1320, Proteus_vulgaris_CICC__.RAST.CDS.2259, Proteus_vulgaris_CICC__.RAST.CDS.767, Proteus_vulgaris_CICC__.RAST.CDS.2906, Proteus_vulgaris_CICC__.RAST.CDS.1324, Proteus_vulgaris_CICC__.RAST.CDS.3242, Proteus_vulgaris_CICC__.RAST.CDS.1846, Proteus_vulgaris_CICC__.RAST.CDS.1691, Proteus_vulgaris_CICC__.RAST.CDS.1047, Proteus_vulgaris_CICC__.RAST.CDS.3025, Proteus_vulgaris_CICC__.RAST.CDS.459, Proteus_vulgaris_CICC__.RAST.CDS.460, Proteus_vulgaris_CICC__.RAST.CDS.461, Proteus_vulgaris_CICC__.RAST.CDS.3026, Proteus_vulgaris_CICC__.RAST.CDS.2141, Proteus_vulgaris_CICC__.RAST.CDS.1257, Proteus_vulgaris_CICC__.RAST.CDS.1258, Proteus_vulgaris_CICC__.RAST.CDS.3093